Peptidoglycan biosynthesis - Brevibacillus ruminantium
KEGG pathway brum00550
Organism: Brevibacillus ruminantium (Prokaryotes > Bacteria > Bacilli > Brevibacillus)
The steps and any description are KEGG's general ones. This genome's genes are matched to them by orthology.
Class: Metabolism > Glycan biosynthesis and metabolism

Peptidoglycan is a macromolecule made of long aminosugar strands cross-linked by short peptides. It forms the cell wall in bacteria surrounding the cytoplasmic membrane. The glycan strands are typically comprised of repeating N-acetylglucosamine (GlcNAc) and N-acetylmuramic acid (MurNAc) disaccharides. Each MurNAc is linked to a peptide of three to five amino acid residues. Disaccharide subunits are first assembled on the cytoplasmic side of the bacterial membrane on a polyisoprenoid anchor (lipid I and II). Polymerization of disaccharide subunits by transglycosylases and cross-linking of glycan strands by transpeptidases occur on the other side of the membrane. Bacterial cell wall biosynthesis inhibitors form a major class of antibiotics.

Reactions:
  UDP-N-acetyl-alpha-D-glucosamine => UDP-N-acetyl-3-(1-carboxyvinyl)-D-glucosamine. Phosphoenolpyruvate + UDP-N-acetyl-alpha-D-glucosamine <=> UDP-N-acetyl-3-(1-carboxyvinyl)-D-glucosamine + Orthophosphate (R00660, EC 2.5.1.7). Catalysed by UDP-N-acetylglucosamine 1-carboxyvinyltransferase: murA (NDK47_09915), murA (NDK47_25340), NDK47_25600.
  UDP-N-acetyl-3-(1-carboxyvinyl)-D-glucosamine => UDP-N-acetylmuramate. UDP-N-acetylmuramate + NAD+ <=> UDP-N-acetyl-3-(1-carboxyvinyl)-D-glucosamine + NADH + H+ (R03191, EC 1.3.1.98). Catalysed by UDP-N-acetylmuramate dehydrogenase: murB (NDK47_09910).
  UDP-N-acetylmuramate => UDP-N-acetylmuramoyl-L-alanine. ATP + UDP-N-acetylmuramate + L-Alanine <=> ADP + Orthophosphate + UDP-N-acetylmuramoyl-L-alanine (R03193, EC 6.3.2.8). Catalysed by UDP-N-acetylmuramate--alanine ligase: murC (NDK47_18525).
  UDP-N-acetylmuramoyl-L-alanine => UDP-N-acetylmuramoyl-L-alanyl-D-glutamate. ATP + UDP-N-acetylmuramoyl-L-alanine + D-Glutamate <=> ADP + Orthophosphate + UDP-N-acetylmuramoyl-L-alanyl-D-glutamate (R02783, EC 6.3.2.9). Catalysed by UDP-N-acetylmuramoylalanine--D-glutamate ligase: murD (NDK47_09895).
  UDP-N-acetylmuramoyl-L-alanyl-gamma-D-glutamyl-L-lysine + D-Alanyl-D-alanine => UDPMurNAc(oyl-L-Ala-D-gamma-Glu-L-Lys-D-Ala-D-Ala). ATP + UDP-N-acetylmuramoyl-L-alanyl-gamma-D-glutamyl-L-lysine + D-Alanyl-D-alanine <=> ADP + Orthophosphate + UDPMurNAc(oyl-L-Ala-D-gamma-Glu-L-Lys-D-Ala-D-Ala) (R04573, EC 6.3.2.10). Catalysed by UDP-N-acetylmuramoyl-tripeptide--D-alanyl-D-alanine ligase: NDK47_17090.
  UDPMurNAc(oyl-L-Ala-D-gamma-Glu-L-Lys-D-Ala-D-Ala) + di-trans,poly-cis-Undecaprenyl phosphate => MurAc(oyl-L-Ala-D-gamma-Glu-L-Lys-D-Ala-D-Ala)-diphospho-undecaprenol. UDPMurNAc(oyl-L-Ala-D-gamma-Glu-L-Lys-D-Ala-D-Ala) + di-trans,poly-cis-Undecaprenyl phosphate <=> UMP + MurAc(oyl-L-Ala-D-gamma-Glu-L-Lys-D-Ala-D-Ala)-diphospho-undecaprenol (R05629, EC 2.7.8.13). Catalysed by phospho-N-acetylmuramoyl-pentapeptide-transferase: mraY (NDK47_09890).
  MurAc(oyl-L-Ala-D-gamma-Glu-L-Lys-D-Ala-D-Ala)-diphospho-undecaprenol => Undecaprenyl-diphospho-N-acetylmuramoyl-(N-acetylglucosamine)-L-alanyl-gamma-D-glutamyl-L-lysyl-D-alanyl-D-alanine. MurAc(oyl-L-Ala-D-gamma-Glu-L-Lys-D-Ala-D-Ala)-diphospho-undecaprenol + UDP-N-acetyl-alpha-D-glucosamine <=> Undecaprenyl-diphospho-N-acetylmuramoyl-(N-acetylglucosamine)-L-alanyl-gamma-D-glutamyl-L-lysyl-D-alanyl-D-alanine + UDP (R05662, EC 2.4.1.227). Catalysed by UDP-N-acetylglucosamine--N-acetylmuramyl-(pentapeptide) pyrophosphoryl-undecaprenol N-acetylglucosamine transferase: murG (NDK47_09905).
  UDP-N-acetylmuramoyl-L-alanyl-D-glutamate => UDP-N-acetylmuramoyl-L-alanyl-gamma-D-glutamyl-meso-2,6-diaminopimelate. ATP + UDP-N-acetylmuramoyl-L-alanyl-D-glutamate + meso-2,6-Diaminoheptanedioate <=> ADP + Orthophosphate + UDP-N-acetylmuramoyl-L-alanyl-gamma-D-glutamyl-meso-2,6-diaminopimelate (R02788, EC 6.3.2.13). Catalysed by UDP-N-acetylmuramoyl-L-alanyl-D-glutamate--2,6-diaminopimelate ligase: NDK47_09885.
  UDP-N-acetylmuramoyl-L-alanyl-gamma-D-glutamyl-meso-2,6-diaminopimelate + D-Alanyl-D-alanine => UDP-N-acetylmuramoyl-L-alanyl-D-glutamyl-6-carboxy-L-lysyl-D-alanyl-D-alanine. ATP + UDP-N-acetylmuramoyl-L-alanyl-gamma-D-glutamyl-meso-2,6-diaminopimelate + D-Alanyl-D-alanine <=> ADP + Orthophosphate + UDP-N-acetylmuramoyl-L-alanyl-D-glutamyl-6-carboxy-L-lysyl-D-alanyl-D-alanine (R04617, EC 6.3.2.10). Catalysed by UDP-N-acetylmuramoyl-tripeptide--D-alanyl-D-alanine ligase: NDK47_17090.
  UDP-N-acetylmuramoyl-L-alanyl-D-glutamyl-6-carboxy-L-lysyl-D-alanyl-D-alanine + di-trans,poly-cis-Undecaprenyl phosphate => Undecaprenyl-diphospho-N-acetylmuramoyl-L-alanyl-D-glutamyl-meso-2,6-diaminopimeloyl-D-alanyl-D-alanine. UDP-N-acetylmuramoyl-L-alanyl-D-glutamyl-6-carboxy-L-lysyl-D-alanyl-D-alanine + di-trans,poly-cis-Undecaprenyl phosphate <=> UMP + Undecaprenyl-diphospho-N-acetylmuramoyl-L-alanyl-D-glutamyl-meso-2,6-diaminopimeloyl-D-alanyl-D-alanine (R05630, EC 2.7.8.13). Catalysed by phospho-N-acetylmuramoyl-pentapeptide-transferase: mraY.
  Undecaprenyl-diphospho-N-acetylmuramoyl-L-alanyl-D-glutamyl-meso-2,6-diaminopimeloyl-D-alanyl-D-alanine => Undecaprenyl-diphospho-N-acetylmuramoyl-(N-acetylglucosamine)-L-alanyl-D-glutamyl-meso-2,6-diaminopimeloyl-D-alanyl-D-alanine. Undecaprenyl-diphospho-N-acetylmuramoyl-L-alanyl-D-glutamyl-meso-2,6-diaminopimeloyl-D-alanyl-D-alanine + UDP-N-acetyl-alpha-D-glucosamine <=> Undecaprenyl-diphospho-N-acetylmuramoyl-(N-acetylglucosamine)-L-alanyl-D-glutamyl-meso-2,6-diaminopimeloyl-D-alanyl-D-alanine + UDP (R05032, EC 2.4.1.227). Catalysed by UDP-N-acetylglucosamine--N-acetylmuramyl-(pentapeptide) pyrophosphoryl-undecaprenol N-acetylglucosamine transferase: murG.
  UDP-N-acetyl-3-(1-carboxyvinyl)-D-glucosamine => UDP-N-acetylmuramate. UDP-N-acetylmuramate + NADP+ <=> UDP-N-acetyl-3-(1-carboxyvinyl)-D-glucosamine + NADPH + H+ (R03192, EC 1.3.1.98). Catalysed by UDP-N-acetylmuramate dehydrogenase: murB.
  D-Alanine <=> D-Alanyl-D-alanine. ATP + 2 D-Alanine <=> ADP + Orthophosphate + D-Alanyl-D-alanine (R01150, EC 6.3.2.4). Catalysed by D-alanine-D-alanine ligase: NDK47_17095.
  di-trans,poly-cis-Undecaprenol => di-trans,poly-cis-Undecaprenyl phosphate. ATP + di-trans,poly-cis-Undecaprenol <=> ADP + di-trans,poly-cis-Undecaprenyl phosphate (R05626, EC 2.7.1.66). Catalysed by undecaprenol kinase: NDK47_17040.
  trans,trans-Farnesyl diphosphate => di-trans,poly-cis-Undecaprenyl diphosphate. trans,trans-Farnesyl diphosphate + 8 Isopentenyl diphosphate <=> di-trans,poly-cis-Undecaprenyl diphosphate + 8 Diphosphate (R06447, EC 2.5.1.31). Catalysed by undecaprenyl diphosphate synthase: NDK47_12055.
  di-trans,poly-cis-Undecaprenyl diphosphate => di-trans,poly-cis-Undecaprenyl phosphate. di-trans,poly-cis-Undecaprenyl diphosphate + H2O <=> di-trans,poly-cis-Undecaprenyl phosphate + Orthophosphate (R05627, EC 3.6.1.27). Catalysed by undecaprenyl-diphosphatase: NDK47_22470, NDK47_26600; undecaprenyl-diphosphatase: NDK47_22225.

Other genes on the map:
  NDK47_07880: transglycosylase domain-containing protein [K05366; EC 2.4.99.28, 3.4.16.4]
  NDK47_07325: PBP1A family penicillin-binding protein [K12555; EC 2.4.99.28, 3.4.16.4]
  NDK47_25730: PBP1A family penicillin-binding protein [K21464; EC 2.4.99.28, 3.4.16.4]
  spoVE (NDK47_09900): stage V sporulation protein E [K03588; EC 2.4.99.28]
  ftsW (NDK47_16110): putative lipid II flippase FtsW [K03588; EC 2.4.99.28]
  ftsW (NDK47_16115): putative lipid II flippase FtsW [K03588; EC 2.4.99.28]
  rodA (NDK47_06985): rod shape-determining protein RodA [K05837; EC 2.4.99.28]
  NDK47_09875: penicillin-binding transpeptidase domain-containing protein [K08724]
  NDK47_19845: penicillin-binding transpeptidase domain-containing protein [K08724]
  NDK47_09880: stage V sporulation protein D [K08384]
  NDK47_18480: penicillin-binding transpeptidase domain-containing protein [K21465]
  NDK47_00100: D-alanyl-D-alanine carboxypeptidase [K07258; EC 3.4.16.4]
  NDK47_13585: D-alanyl-D-alanine carboxypeptidase [K07258; EC 3.4.16.4]
  NDK47_15445: D-alanyl-D-alanine carboxypeptidase [K07258; EC 3.4.16.4]
  NDK47_15550: D-alanyl-D-alanine carboxypeptidase [K07258; EC 3.4.16.4]
  dacB (NDK47_09015): D-alanyl-D-alanine carboxypeptidase/D-alanyl-D-alanine-endopeptidase [K07259; EC 3.4.16.4, 3.4.21.-]
  dacB (NDK47_13380): D-alanyl-D-alanine carboxypeptidase/D-alanyl-D-alanine-endopeptidase [K07259; EC 3.4.16.4, 3.4.21.-]
  NDK47_10665: M15 family metallopeptidase [K07260; EC 3.4.17.14]
  NDK47_11540: M15 family metallopeptidase [K07260; EC 3.4.17.14]
  NDK47_11550: M15 family metallopeptidase [K18866; EC 3.4.13.22, 3.4.17.14]
  NDK47_20790: M15 family metallopeptidase [K18866; EC 3.4.13.22, 3.4.17.14]
